Vancomycin resistance - Rickettsia slovaca D-CWPP
KEGG pathway rsw01502
Organism: Rickettsia slovaca D-CWPP (Prokaryotes > Bacteria > Alphaproteobacteria > Rickettsia)
Derived from the reference map by orthology, which does not show that the pathway is active here.
Class: Human Diseases > Drug resistance: antimicrobial

## Genes
  ddl (MC3_01920): D-alanine--D-alanine ligase [K01921; EC 6.3.2.4]
  alr (MC3_00750): alanine racemase [K01775; EC 5.1.1.1]
  MC3_05075: UDP-N-acetylmuramoylalanyl-D-glutamyl-2,6-diaminopimelate--D-alanyl-D-alanyl ligase [K01929; EC 6.3.2.10]
  mraY (MC3_05070): phospho-N-acetylmuramoyl-pentapeptide-transferase [K01000; EC 2.7.8.13]
  murG (MC3_03175): undecaprenyldiphospho-muramoylpentapeptide beta-N-acetylglucosaminyltransferase [K02563; EC 2.4.1.227]
